One subsystem of AGORA2 Desulfovibrio desulfuricans subsp aestuarii DSM 17919 ATCC 29578, a genome-scale metabolic model of Desulfovibrio desulfuricans subsp aestuarii DSM 17919 ATCC 29578, version 2.01: 15 reactions and 15 genes.

reaction | equation | compartment | EC | gene rule | PMID
Methyltransferase | 5 Methyltetrahydropteroyltri L glutamate + S-Adenosyl-L-homocysteine + H+ <-> S-Adenosyl-L-methionine + Tetrahydropteroyltri L glutamate | cytosol | 2.1.1.- | F461_RS0108440 | -
Adenosylhomocysteinase | S-Adenosyl-L-homocysteine + H2O <-> Adenosine + L-homocysteine | cytosol | 3.3.1.1 | F461_RS0109310 | -
O-Acetyl-L-homoserine acetate-lyase | O-Acetyl-L-homoserine + Reduced thioredoxin + thiosulfate(2-) <-> Acetate + H+ + L-homocysteine + Sulfite + Oxidized thioredoxin | cytosol | 2.5.1.49 | - | -
cysteine synthase (Thiosulfate) | O-Acetyl-L-serine + Reduced thioredoxin + thiosulfate(2-) <-> Acetate + L-cysteine + H+ + Sulfite + Oxidized thioredoxin | cytosol | 2.5.1.47 | F461_RS0102450 or F461_RS0104410 | -
Cysteine Desulfhydrase | L-cysteine + H2O -> Hydrogen sulfide + Ammonium + Pyruvate | cytosol | 4.4.1.1 | - | -
cysteine synthase | O-Acetyl-L-serine + Hydrogen sulfide -> Acetate + L-cysteine + H+ | cytosol | 2.5.1.47 | 1121444.3.481_5.peg or 1121444.3.859_5.peg | -
O-succinylhomoserine lyase (H2S), irreversible | Hydrogen sulfide + O-Succinyl-L-homoserine -> H+ + L-homocysteine + Succinate | cytosol | 4.2.99.9 | - | -
Cystathionine Beta-Synthase | L-homocysteine + L-serine -> L-cystathionine + H2O | cytosol | 4.2.1.22 | 1121444.3.481_5.peg or 1121444.3.859_5.peg | -
Methionine Synthase | 5-Methyltetrahydrofolate + L-homocysteine -> H+ + L-methionine + 5,6,7,8-Tetrahydrofolate | cytosol | 2.1.1.13 | 1121444.3.2729.peg | -
Methionine Adenosyltransferase | ATP + H2O + L-methionine -> S-Adenosyl-L-methionine + phosphate + Diphosphate | cytosol | 2.5.1.6 | F461_RS0111680 | -
L-methionine-S-oxide reductase, reversible | L-Methionine Sulfoxide + Reduced thioredoxin <-> H2O + L-methionine + Oxidized thioredoxin | cytosol | 1.8.4.13, 1.8.4.14 | F461_RS0102100 | -
5 methyltetrahydropteroyltriglutamate homocysteine S methyltransferase | 5 Methyltetrahydropteroyltri L glutamate + L-homocysteine -> L-methionine + Tetrahydropteroyltri L glutamate | cytosol | 2.1.1.14 | 1121444.3.1670_18.peg | -
homoserine O-trans-acetylase | Acetyl-CoA + L-homoserine <-> O-Acetyl-L-homoserine + CoA | cytosol | 2.3.1.31 | - | -
Serine acetyltransferase (EC 2.3.1.30) | Acetyl-CoA + L-serine -> O-Acetyl-L-serine + CoA | cytosol | 2.3.1.30 | 1121444.3.860_1.peg | -
L-Serine Ammonia-Lyase Ec:4.3.1.17 | L-serine -> Ammonium + Pyruvate | cytosol | 4.3.1.17 | (F461_RS0109675 or F461_RS0101260 or F461_RS0104555 or F461_RS0105490) and (F461_RS0109675 or F461_RS0101260) | -

Genes: F461_RS0108440, F461_RS0109310, 1121444.3.481_5.peg, 1121444.3.859_5.peg, F461_RS0102450, F461_RS0104410, F461_RS0111680, 1121444.3.2729.peg, F461_RS0102100, 1121444.3.1670_18.peg, 1121444.3.860_1.peg, F461_RS0109675, F461_RS0101260, F461_RS0104555, F461_RS0105490

Subsystem: Methionine and cysteine metabolism